Organism: Pseudodesulfovibrio hydrargyri. Proteins placed by automatic annotation (unreviewed entries).

Member: enoyl-[acyl-carrier-protein] reductase (NADH) (EC 1.3.1.9). Genes: fabI (BerOc1_01844, A0A1J5MVS7)
  a 2,3-saturated acyl-[ACP] + NAD(+) = a (2E)-enoyl-[ACP] + NADH + H(+) [RHEA:10240]
Member: beta-ketoacyl-[acyl-carrier-protein] synthase III (EC 2.3.1.180). Genes: fabH (BerOc1_01220, A0A1J5N7L9)
  malonyl-[ACP] + acetyl-CoA + H(+) = 3-oxobutanoyl-[ACP] + CO2 + CoA [RHEA:12080]
Member: 3-oxoacyl-[acyl-carrier-protein] reductase (EC 1.1.1.100). Genes: fabG_3 (BerOc1_01219, A0A1J5MRR7)
  a (3R)-hydroxyacyl-[ACP] + NADP(+) = a 3-oxoacyl-[ACP] + NADPH + H(+) [RHEA:17397]
Member: beta-ketoacyl-[acyl-carrier-protein] synthase I (EC 2.3.1.41); beta-ketoacyl-[acyl-carrier-protein] synthase II (EC 2.3.1.179). Genes: fabF (BerOc1_01217, A0A1J5MTV0)
  a fatty acyl-[ACP] + malonyl-[ACP] + H(+) = a 3-oxoacyl-[ACP] + holo-[ACP] + CO2 [RHEA:22836]
  (9Z)-hexadecenoyl-[ACP] + malonyl-[ACP] + H(+) = 3-oxo-(11Z)-octadecenoyl-[ACP] + holo-[ACP] + CO2 [RHEA:55040]
Other members. Genes: acpP_1 (BerOc1_01218, A0A1J5MRP9), acpP_2 (BerOc1_01530, A0A1J5MSM8)

Pathway: fatty acid biosynthesis (lipid metabolism) in Pseudodesulfovibrio hydrargyri.
